L-kynurenine degradation in Bos indicus

Class: Amino-acid degradation. Proteins placed by automatic annotation (unreviewed entries).

Sub-pathway: L-alanine and anthranilate from L-kynurenine
Step 1 of 1: kynureninase (EC 3.7.1.3). Genes: KYNU (A0A6P5CS59)
  L-kynurenine + H2O = anthranilate + L-alanine + H(+) [RHEA:16813]
  3-hydroxy-L-kynurenine + H2O = 3-hydroxyanthranilate + L-alanine + H(+) [RHEA:25143]

Sub-pathway: kynurenate from L-kynurenine
Step 1 of 2: kynurenine--oxoglutarate transaminase (EC 2.6.1.7); cysteine-S-conjugate beta-lyase (EC 4.4.1.13); kynurenine--glyoxylate transaminase (EC 2.6.1.63). Genes: KYAT3 (A0A6P5B268), LOC109563538 (A0A6P5CBJ3)
  L-kynurenine + 2-oxoglutarate = kynurenate + L-glutamate + H2O [RHEA:65560]
  an S-substituted L-cysteine + H2O = a thiol + pyruvate + NH4(+) [RHEA:18121]
  L-kynurenine + glyoxylate = kynurenate + glycine + H2O [RHEA:65896]
  3-hydroxy-L-kynurenine + glyoxylate = xanthurenate + glycine + H2O [RHEA:65900]
